Gut microbiome atlas model msp_0445: Pentose phosphate pathway
Organism: unclassified Ruminococcus (metagenomic species pangenome msp_0445)
9 reactions.
The model file names no subsystems; reactions are grouped by the subsystem or pathway that their identifiers have in BiGG, VMH, KEGG or MetaCyc, so a group may be only a fragment of its pathway.

1. ATP:D-ribose 5-phosphotransferase, EC 2.7.1.15
   ATP + D-Ribose => ADP + ribose-5-phosphate  (cytosol)

2. ATP:D-ribose-5-phosphate pyrophosphotransferase, EC 2.7.6.1
   ATP + ribose-5-phosphate => AMP + PRPP  (cytosol)

3. D-Ribose-5-phosphate ketol-isomerase, EC 5.3.1.6
   ribose-5-phosphate <=> D-Ribulose5-phosphate  (cytosol)

4. D-Ribulose-5-phosphate 3-epimerase, EC 5.1.3.1
   D-Ribulose5-phosphate <=> D-Xylulose5-phosphate  (cytosol)

5. D-Ribose 1,5-phosphomutase, EC 5.4.2.2, 5.4.2.7
   Ribose 1-phosphate <=> ribose-5-phosphate  (cytosol)

6. ATP:2-dehydro-3-deoxy-D-gluconate 6-phosphotransferase, EC 2.7.1.45
   ATP + 2-keto-3-deoxygluconate => ADP + 2-Keto-3-deoxy-6-phosphogluconate  (cytosol)

7. 2-dehydro-3-deoxy-D-gluconate-6-phosphate, EC 4.1.2.14
   2-Keto-3-deoxy-6-phosphogluconate <=> Pyruvate + Glyceraldehyde3-phosphate  (cytosol)

8. Sedoheptulose-7-phosphate:D-glyceraldehyde-3-phosphate, EC 2.2.1.1
   Glyceraldehyde3-phosphate + Sedoheptulose7-phosphate => ribose-5-phosphate + D-Xylulose5-phosphate  (cytosol)

9. glycerate kinase, EC 2.7.1.31
   ATP + Glycerate => ADP + 2-Phospho-D-glycerate  (cytosol)